Photosynthesis > photophosphorylation > photosystem II > assembly > assembly factor (LTO1)
Allium sativum, MapMan bin assignment (PLAZA 5.0)

Identifier: 1.1.1.3.18
Parent bin: Photosynthesis > photophosphorylation > photosystem II > assembly

Genes assigned to this bin (4):
Asa1G00409, Asa5G01278, Asa5G01279, Asa5G01280
